Organism: Sorghum bicolor
Source: MapMan bin assignment (PLAZA 5.0)

Chloroplast (43):
LOC8079832, LOC8058550, LOC8063401, LOC8054482, LOC8081768, LOC8056518, LOC8077624, LOC8060911, LOC110436353, LOC110430959, Sobic.002G137300, LOC8056864, LOC110433977, LOC8076187, LOC8057304, LOC110436944, LOC8082432, LOC8075989, LOC8072006, LOC8074093, LOC8080158, LOC8080135, LOC8072461, LOC8080326, LOC8060367,
LOC110431641, LOC8074328, LOC8079364, LOC8061402, LOC8081972, LOC8085096, LOC8065824, LOC8072430, LOC8057424, LOC8081030, Sobic.001G161300, LOC8070764, LOC8056381, LOC8058121, LOC8081517, LOC8058992, LOC8079666, LOC8084784

Mitochondrion (51):
LOC110429845, LOC110430475, LOC110436961, LOC8054326, LOC8054661, LOC8055901, LOC8056157, LOC8056611, LOC8056918, LOC8059118, LOC8059370, LOC8060600, LOC8060661, LOC8062033, LOC8062531, LOC8063188, LOC8065152, LOC8067409, LOC8068107, LOC8068672, LOC8069835, LOC8069836, LOC8070018, LOC8070321, LOC8070902,
LOC8071433, LOC8073913, LOC8075535, LOC8076026, LOC8076984, LOC8077395, LOC8077999, LOC8078004, LOC8078005, LOC8079233, LOC8079387, LOC8079967, LOC8080222, LOC8080494, LOC8081123, LOC8081791, LOC8084091, LOC8084164, LOC8084858, LOC8084980, LOC8085419, Sobic.001G064200, Sobic.001G162800, Sobic.004G231600, Sobic.005G089300,
Sobic.008G103250

Endoplasmic reticulum (29):
LOC8080166 LOC8062455 LOC110433082 LOC8062240 LOC8078189 LOC110436309 LOC8065458 LOC8067341 LOC8065748 LOC8072140 LOC8068211 LOC8069358 LOC8079395 LOC110430220 LOC8059526 LOC110432328 LOC8059225 LOC110430079 LOC8077360 LOC8070026 LOC8075102 LOC8068874 LOC8073395 LOC8055475 LOC8067485
LOC8081147 LOC8066804 LOC8062468 LOC8054866

Peroxisome (22):
- LOC8055046 (peroxisome biogenesis protein 16)
- LOC8085848 (peroxisome biogenesis protein 22)
- LOC8065580 (protein APEM9)
- LOC8058271 (protein PEROXIN-4)
- LOC8066790 (peroxisome biogenesis protein 6)
- LOC110429933 (peroxisome biogenesis protein 2-like)
- LOC110434690 (protein PEROXIN-4)
- Sobic.003G220900
- LOC8076223 (peroxisome biogenesis protein 19-1)
- LOC8064718 (peroxisomal membrane protein PEX14)
- LOC8058004 (peroxisome biogenesis protein 1)
- LOC8076612 (peroxisome biogenesis protein 12)
- LOC110434131 (peroxisomal membrane protein PEX14-like)
- LOC8067008 (peroxisome biogenesis protein 5)
- LOC8085582 (peroxisome biogenesis protein 7)
- LOC8070130 (peroxisome biogenesis protein 2)
- Sobic.002G035900
- LOC8066833 (peroxisome biogenesis protein 22)
- LOC8060671 (peroxisome biogenesis factor 10)
- LOC8084143 (peroxisomal membrane protein 13)
- LOC110430123 (peroxisomal membrane protein PEX14-like)
- LOC8065468 (peroxisome biogenesis protein 3-2)

Nucleus (75):
- LOC8074036 (importin subunit beta-1)
- LOC110433043 (nuclear pore complex protein NUP58-like)
- Sobic.004G302300
- LOC8073287 (nuclear pore complex protein NUP43)
- LOC8074468 (nuclear pore complex protein NUP214)
- LOC8058208 (protein RAE1)
- LOC110433951 (importin subunit alpha-1a)
- LOC8080518 (nuclear pore complex protein NUP35)
- LOC8068094 (importin subunit beta-1)
- LOC8086353 (protein HASTY 1)
- LOC8069539 (importin subunit alpha-1b)
- LOC8083787 (GTP-binding nuclear protein Ran-2)
- LOC8071657 (nuclear pore complex protein NUP205)
- Sobic.003G157200
- LOC8057557 (nuclear pore complex protein NUP50B)
- Sobic.001G454401
- LOC8060609 (nuclear transport factor 2)
- LOC8082248 (GTP-binding nuclear protein Ran-3)
- LOC8078817 (importin-4)
- LOC8077302 (exportin-7-A)
- LOC8057307 (nuclear pore complex protein NUP54)
- LOC8054396 (protein SEH1)
- LOC8085294 (nuclear pore complex protein NUP214)
- LOC8059248 (protein EXPORTIN 1A)
- LOC8061328 (importin subunit beta-1)
- LOC8070484 (transportin MOS14)
- LOC8060118 (nuclear pore complex protein NUP62)
- LOC8082655 (nuclear pore complex protein NUP93A)
- LOC8082247 (GTP-binding nuclear protein Ran-2)
- LOC8065585 (zinc finger CCCH domain-containing protein 46)
- LOC8057329 (protein EXPORTIN 1A)
- LOC8085268 (nuclear pore complex protein NUP133)
- LOC8069511 (nuclear pore complex protein NUP50A)
- LOC110429832 (aladin)
- LOC8074473 (importin subunit alpha-1b)
- LOC8069957 (nuclear pore complex protein NUP160)
- LOC8076521 (transportin-1)
- LOC8061681 (nuclear pore complex protein GP210)
- LOC8059807 (nuclear pore complex protein NUP96)
- LOC8083752 (ran-binding protein 1 homolog b)
- Sobic.K002900
- LOC110437059 (protein RAE1)
- LOC8066045 (transportin MOS14)
- LOC8055684 (importin-5)
- LOC8056867 (nuclear pore complex protein NUP155)
- LOC8067421 (exportin-4)
- LOC8155668 (nuclear pore complex protein NUP1)
- LOC8086009 (uncharacterized LOC8086009)
- LOC8056672 (importin beta-like SAD2)
- LOC8068347 (nuclear pore complex protein NUP107)
- LOC8085973 (E3 ubiquitin-protein ligase HOS1)
- LOC8081427 (ran-binding protein 1 homolog c)
- LOC8060675 (exportin-T)
- LOC8062095 (importin-9)
- LOC8084988 (importin-11)
- LOC8084813 (GTP-binding nuclear protein Ran-1)
- LOC8059116 (importin subunit alpha-2)
- LOC110433850 (nuclear pore complex protein NUP214-like)
- LOC8075727 (nuclear-pore anchor)
- LOC8079788 (protein CPR-5)
- LOC8075564 (nuclear pore complex protein NUP85)
- LOC8073687 (nuclear pore complex protein NUP98A)
- LOC8062946 (importin-5)
- Sobic.001G063700
- LOC110429746 (nuclear pore complex protein NUP98A-like)
- LOC8072471 (RAN GTPase-activating protein 2)
- LOC110433845 (GTP-binding nuclear protein Ran-2-like)
- LOC8072476 (RAN GTPase-activating protein 2)
- LOC8054728 (nuclear transport factor 2)
- LOC8063379 (exportin-2)
- LOC8076023 (uncharacterized LOC8076023)
- LOC8067606 (uncharacterized LOC8067606)
- LOC8063938 (nuclear pore complex protein NUP88)
- LOC8078940 (protein CPR-5)
- LOC8067925 (probable peptidyl-tRNA hydrolase 2)

Plasmodesmata intercellular trafficking (3):
LOC8073741, LOC8081461, LOC8083279

MapMan bin: Protein translocation
Identifier: 23
Child terms with annotated genes: Protein translocation > chloroplast (43); Protein translocation > mitochondrion (51); Protein translocation > endoplasmic reticulum (29); Protein translocation > peroxisome (22); Protein translocation > nucleus (75); Protein translocation > plasmodesmata intercellular trafficking (3)
